Organism: Leptospira broomii serovar Hurstbridge str. 5399. Proteins placed by automatic annotation (unreviewed entries).

Sub-pathway: pyridoxine 5'-phosphate from D-erythrose 4-phosphate
Step 3 of 5: phosphoserine transaminase (EC 2.6.1.52). Genes: serC (LEP1GSC050_3623, T0GGR0)
  4-(phosphooxy)-L-threonine + 2-oxoglutarate = (R)-3-hydroxy-2-oxo-4-phosphooxybutanoate + L-glutamate [RHEA:16573]
  O-phospho-L-serine + 2-oxoglutarate = 3-phosphooxypyruvate + L-glutamate [RHEA:14329]
Step 5 of 5: pyridoxine 5'-phosphate synthase (EC 2.6.99.2). Genes: pdxJ (LEP1GSC050_2043, T0FF28)
  3-amino-2-oxopropyl phosphate + 1-deoxy-D-xylulose 5-phosphate = pyridoxine 5'-phosphate + phosphate + 2 H2O + H(+) [RHEA:15265]

Pathway: pyridoxine 5'-phosphate biosynthesis (cofactor biosynthesis) in Leptospira broomii serovar Hurstbridge str. 5399.
